Pathway: Biosynthesis of various plant secondary metabolites - Burkholderia seminalis
KEGG pathway bsem00999
Organism: Burkholderia seminalis (Prokaryotes > Bacteria > Betaproteobacteria > Burkholderia)
The steps and any description are KEGG's general ones. This genome's genes are matched to them by orthology.
Class: Metabolism > Biosynthesis of other secondary metabolites

Reactions
- L-Methionine => S-Adenosyl-L-methionine. Orthophosphate + Diphosphate + S-Adenosyl-L-methionine <=> ATP + L-Methionine + H2O (R00177, EC 2.5.1.6). Catalysed by S-adenosylmethionine synthetase: WJ12_15440.
- cis-beta-D-Glucosyl-2-hydroxycinnamate => cis-2-Hydroxycinnamate. cis-beta-D-Glucosyl-2-hydroxycinnamate + H2O <=> cis-2-Hydroxycinnamate + D-Glucose (R04998, EC 3.2.1.21). Catalysed by beta-glucosidase: WJ12_26445, WJ12_12140.
- 3-Dehydroshikimate => 3,5-Dehydroshikimate. 3-Dehydroshikimate + NADP+ <=> 3,5-Dehydroshikimate + NADPH + H+ (R12885, EC 1.1.1.25). Catalysed by shikimate dehydrogenase: aroE (WJ12_02685), aroE (WJ12_17580).
